A KEGG organism pathway
Organism: Carassius auratus (goldfish) (Eukaryotes > Animals > Fishes > Cypriniformes)
The steps and any description are KEGG's general ones. This genome's genes are matched to them by orthology.

Interactions and regulation (reference wiring, genes placed by orthology):
  Key: -> activation, -| inhibition, => induced expression, =| repressed expression, --- binding, -+- dissociation, ..> indirect effect, -/- lost interaction, ... state change.
  casp3a group (casp3a, 113074954 [CASP3], 113074955 [CASP3], 113105596 [CASP3], 113113788 [CASP3], 113113799 [CASP3]) -> xkr9/113065931 [XKR9]
  casp3a group -| atp8a2 group (atp8a2, atp8a1, atp11b, atp11c, 113066271 [DRS2], 113081303 [DRS2], 113091123 [DRS2], 113057750 [ATP11], 113065113 [ATP11], 113065195 [ATP11], 113098183 [ATP11])
  xkr9/113065931 [XKR9] --- 113040034 [BSG]/113040072 [BSG]
  xkr9/113065931 [XKR9] ... Phosphatidylserine
  Phosphatidylserine --- mfge8b group (mfge8b, mfge8a, 113066877 [MFGE8], 113085509 [MFGE8]); gas6; 113059770 [ADGRB1]; 113040201 [STAB1] group (113040201 [STAB1], 113064704 [STAB1], 113048014 [STAB2], 113048044 [STAB2])
  mfge8b group --- 113053588 [ITGAV]/113108748 [ITGAV]
  113053588 [ITGAV]/113108748 [ITGAV] --- itgb3a group (itgb3a, 113041497 [ITGB3], 113056156 [ITGB3], 113111535 [ITGB3], 113108494 [ITGB5], 113108580 [ITGB5])
  itgb3a group --- ptk2aa group (ptk2aa, ptk2ab, 113059175 [PTK2], 113079404 [PTK2], 113119735 [PTK2], 113119742 [PTK2])
  ptk2aa group phosphorylates 113061593 [BCAR1]/113118411 [BCAR1]
  113061593 [BCAR1]/113118411 [BCAR1] --- 113038746 [CRK] group (113038746 [CRK], 113058474 [CRK], 113064189 [CRK], 113115033 [CRK])
  gas6 --- 113056673 [MERTK]/113097548 [MERTK]; 113058255 [AXL]/113115415 [AXL]; tyro3/113060673 [TYRO3]
  113056673 [MERTK]/113097548 [MERTK] -> mapk1 group (mapk1, 113046952 [ERK], 113047409 [ERK], 113072016 [ERK]) (indirect effect)
  mapk1 group => ptgs2b group (ptgs2b, 113045805 [PTGS2], 113062963 [PTGS2], 113072624 [PTGS2], 113115972 [PTGS2]); atp2a2b group (atp2a2b, atp2a3, atp2a1l, 113046946 [ATP2A], 113047245 [ATP2A], 113064328 [ATP2A], 113070009 [ATP2A], 113071765 [ATP2A], 113072468 [ATP2A], 113073191 [ATP2A], 113074835 [ATP2A], 113076234 [ATP2A], 113095104 [ATP2A], 113107200 [ATP2A], 113107928 [ATP2A]) (indirect effect)
  ptgs2b group -> Prostaglandin E2 (indirect effect)
  Prostaglandin E2 -> ptger2a group (ptger2a, ptger4c, 113037961 [PTGER2], 113060757 [PTGER2], 113060774 [PTGER2], 113062998 [PTGER2], 113121188 [PTGER2], 113049538 [PTGER4], 113049597 [PTGER4], 113052641 [PTGER4], 113052787 [PTGER4], 113076151 [PTGER4], 113088734 [PTGER4], 113106706 [PTGER4], 113114655 [PTGER4])
  ptger2a group -> creb1a group (creb1a, 113053225 [CREB1], 113075942 [CREB1], 113108775 [CREB1], 113110806 [CREB1]) (indirect effect)
  creb1a group => 113038645 [TGFB1] group (113038645 [TGFB1], 113038646 [TGFB1], 113058184 [TGFB1], 113064252 [TGFB1], 113115386 [TGFB1])
  atp2a2b group -| camk2d2 group (camk2d2, camk2g2, camk2d1, camk2b2, 113038291 [CAMK2], 113048876 [CAMK2], 113048934 [CAMK2], 113051302 [CAMK2], 113054639 [CAMK2], 113054696 [CAMK2], 113056007 [CAMK2], 113063851 [CAMK2], 113068998 [CAMK2], 113074893 [CAMK2], 113075261 [CAMK2], 113098767 [CAMK2], 113105940 [CAMK2], 113110225 [CAMK2], 113112165 [CAMK2], 113112733 [CAMK2]) (indirect effect)
  camk2d2 group phosphorylates mapk14a group (mapk14a, mapk12a, zgc:171775, 113047963 [P38], 113047964 [P38], 113048526 [P38], 113048528 [P38], 113055097 [P38], 113058295 [P38], 113064191 [P38], 113069393 [P38], 113074136 [P38], 113092486 [P38], 113093289 [P38], 113100762 [P38], 113106988 [P38], 113107629 [P38])
  mapk14a group phosphorylates mapkapk2b/113055239 [MAPKAPK2]/113111235 [MAPKAPK2]
  mapkapk2b/113055239 [MAPKAPK2]/113111235 [MAPKAPK2] ... alox5a group (alox5a, 113048375 [ALOX5], 113048377 [ALOX5], 113066049 [ALOX5], 113066078 [ALOX5], 113112941 [ALOX5]) (phosphorylation)
  atp8a2 group --- 113063034 [TMEM30] group (113063034 [TMEM30], 113098431 [TMEM30], 113108112 [TMEM30], 113121100 [TMEM30])
  atp8a2 group ... Phosphatidylserine
  ATP --- p2ry2.1 group (p2ry2.1, p2ry6, 113076742 [P2RY2], 113076750 [P2RY2], 113076893 [P2RY2], 113076894 [P2RY2], 113118115 [P2RY2], 113076754 [P2RY6], 113058231 [P2RY12])
  UTP --- p2ry2.1 group
  Sphingosine 1-phosphate --- s1pr1/113064847 [S1PR1]
  s1pr1/113064847 [S1PR1] -> nfatc4 group (nfatc4, 113041273 [NFATC2], 113050155 [NFATC2], 113065408 [NFATC2], 113065879 [NFATC2], 113104667 [NFATC2], 113057428 [NFATC1], 113120110 [NFATC1], 113043635 [NFATC3], 113051488 [NFATC3], 113067263 [NFATC3], 113106033 [NFATC3], 113119644 [NFATC4])
  113062811 [THBS1] group (113062811 [THBS1], 113063081 [THBS1], 113086682 [THBS1], 113117769 [THBS1], 113120880 [THBS1]) --- cd36/113048218 [CD36]
  cd36/113048218 [CD36] -> map2k1 group (map2k1, 113061451 [MAP2K1], 113039644 [MAP2K2], 113045154 [MAP2K2], 113045216 [MAP2K2], 113064928 [MAP2K2]) (indirect effect)
  map2k1 group phosphorylates mapk1 group
  ano3 group (ano3, ano5a, ano5b, 113043758 [ANO3], 113051564 [ANO5], 113067196 [ANO5]) ... Phosphatidylserine
  pecam1a/pecam1b/113052829 [PECAM1] --- pecam1a/pecam1b/113052829 [PECAM1]
  pecam1a/pecam1b/113052829 [PECAM1] -> ptpn6/113081688 [PTPN6]/113099588 [PTPN6]
  adam10a group (adam10a, 113060579 [ADAM17], 113062863 [ADAM17], 113063206 [ADAM17], 113078559 [ADAM17], 113117279 [ADAM17], 113040149 [ADAM10], 113040165 [ADAM10], 113042957 [ADAM10], 113042958 [ADAM10], 113051523 [ADAM10], 113051912 [ADAM10], 113067144 [ADAM10], 113070691 [ADAM9], 113107334 [ADAM9]) -| 113056673 [MERTK]/113097548 [MERTK]
  megf10/megf11/113061453 [MEGF10_11] --- c1qa/c1qb/c1qc
  c1qa/c1qb/c1qc --- 113058524 [SCARF1]/113092550 [SCARF1]
  rac1b group (rac1b, rac1a, 113050659 [RAC1], 113053272 [RAC1], 113111917 [RAC1]) -> abca1b group (abca1b, abca1a, abca7, 113044077 [ABCA1], 113051740 [ABCA1], 113084554 [ABCA1])
  rab5ab group (rab5ab, rab5b, 113059371 [RAB5A], 113062247 [RAB5A], 113120091 [RAB5A], 113053236 [RAB5B], 113043349 [RAB5C], 113046931 [RAB5C]) --- vps8 group (vps8, vps16, vps18, 113109898 [VPS11])
  S-Adenosyl-L-methionine -> dnmt3ab group (dnmt3ab, 113041158 [DNMT3], 113041159 [DNMT3], 113041160 [DNMT3], 113071062 [DNMT3], 113071078 [DNMT3], 113075064 [DNMT3], 113075306 [DNMT3], 113075546 [DNMT3], 113076454 [DNMT3], 113080151 [DNMT3], 113083918 [DNMT3], 113094695 [DNMT3], 113094744 [DNMT3], 113107650 [DNMT3])
  dnmt3ab group -| dusp4 group (dusp4, dusp5, dusp8b, dusp7, 113043575 [DUSP2S], si:ch211-195b15.8, 113048508 [DUSP2S], 113054921 [DUSP2S], 113064216 [DUSP2S], 113064850 [DUSP2S], 113065082 [DUSP2S], 113067095 [DUSP2S], 113070759 [DUSP2S], 113086109 [DUSP2S], 113107750 [DUSP2S], 113118618 [DUSP2S]) (indirect effect)
  dusp4 group -| mapk1 group
  NAD+ -> 113056620 [SIRT1]/113080433 [SIRT1]/113112328 [SIRT1]
  113074133 [PQLC2]/113106987 [PQLC2] ... L-Arginine
  vps16/vps18/113109898 [VPS11] --- 113039688 [RAB7A] group (113039688 [RAB7A], 113054582 [RAB7A], 113054604 [RAB7A], 113055176 [RAB7A], 113107436 [RAB7A], 113110235 [RAB7A], 113111002 [RAB7A], 113111154 [RAB7A])
  113052179 [EPO]/113081079 [EPO] --- epor/113050658 [EPOR]
  epor/113050658 [EPOR] -> jak2a group (jak2a, 113049659 [JAK2], 113080782 [JAK2], 113088778 [JAK2])
  jak2a group phosphorylates mapk1 group
  mapk1 group -> cebpb
  cebpb => pparg
  pparg --- rxraa group (rxraa, rxrga, rxrab, 113064320 [RXRA], 113079771 [RXRA], 113114593 [RXRA], 113116088 [RXRA])
  pparg => 113056673 [MERTK]/113097548 [MERTK]; gas6; mfge8b group; cd36/113048218 [CD36]
  lipa/lipf -> pparg/113040339 [NR1C2]
  pla2g15/113097555 [LYPLA3] -> pparg/113040339 [NR1C2]

Genes:
  uqcrfs1 (113051518): cytochrome b-c1 complex subunit Rieske, mitochondrial [K00411; EC 7.1.1.8]
  113061551: cytochrome b-c1 complex subunit Rieske, mitochondrial-like [K00411; EC 7.1.1.8]
  113106206: cytochrome b-c1 complex subunit Rieske, mitochondrial-like [K00411; EC 7.1.1.8]
  113118231: cytochrome b-c1 complex subunit Rieske, mitochondrial-like [K00411; EC 7.1.1.8]
  113048375: arachidonate 5-lipoxygenase-like isoform X1 [K00461; EC 1.13.11.34]
  113048377: arachidonate 5-lipoxygenase-like [K00461; EC 1.13.11.34]
  alox5a (113057166): arachidonate 5-lipoxygenase-like [K00461; EC 1.13.11.34]
  113066049: arachidonate 5-lipoxygenase-like [K00461; EC 1.13.11.34]
  113066078: arachidonate 5-lipoxygenase-like [K00461; EC 1.13.11.34]
  113112941: arachidonate 5-lipoxygenase-like [K00461; EC 1.13.11.34]
  lipa (113056219): lysosomal acid lipase/cholesteryl ester hydrolase isoform X1 [K01052; EC 3.1.1.13]
  lipf (113111790): lysosomal acid lipase/cholesteryl ester hydrolase-like [K01052; EC 3.1.1.13]
  casp23 (113052249): caspase-1-B-like isoform X1 [K01370; EC 3.4.22.36]
  113059546: caspase-1-like [K01370; EC 3.4.22.36]
  113074243: caspase-1-A-like [K01370; EC 3.4.22.36]
  113082415: caspase-1-A-like [K01370; EC 3.4.22.36]
  113105593: caspase-1-like isoform X1 [K01370; EC 3.4.22.36]
  113115174: caspase-1-B-like [K01370; EC 3.4.22.36]
  113115897: caspase-1-like [K01370; EC 3.4.22.36]
  113056295: arginase-1-like [K01476; EC 3.5.3.1]
  113056707: arginase-2, mitochondrial-like [K01476; EC 3.5.3.1]
  arg1 (113111891): arginase-1 [K01476; EC 3.5.3.1]
  113112585: arginase-2, mitochondrial-like [K01476; EC 3.5.3.1]
  113060385: ornithine decarboxylase-like [K01581; EC 4.1.1.17]
  113116972: ornithine decarboxylase 1-like [K01581; EC 4.1.1.17]
  casp3a (113044167): caspase-3-like [K02187; EC 3.4.22.56]
  113074954: caspase-3-like [K02187; EC 3.4.22.56]
  113074955: caspase-3-like [K02187; EC 3.4.22.56]
  113105596: caspase-3-like [K02187; EC 3.4.22.56]
  113113788: caspase-7-like [K02187; EC 3.4.22.56]
  113113799: caspase-7-like [K02187; EC 3.4.22.56]
  113050009: pannexin-1-like [K03443]
  113058217: pannexin-1-like [K03443]
  panx1b (113077008): pannexin-1-like isoform X1 [K03443]
  113115429: pannexin-1-like [K03443]
  c1qa (113064285): complement C1q subcomponent subunit A [K03986]
  c1qb (113064281): complement C1q subcomponent subunit B [K03987]
  c1qc (113064282): complement C1q subcomponent subunit C [K03988]
  113037961: prostaglandin E receptor 2 [K04259]
  113060757: prostaglandin E receptor 2 [K04259]
  113060774: prostaglandin E receptor 2 [K04259]
  113062998: prostaglandin E receptor 2 [K04259]
  ptger2a (113069485): prostaglandin E receptor 2 [K04259]
  113121188: prostaglandin E receptor 2 [K04259]
  ptger4c (113046406): prostaglandin E receptor 4 [K04261]
  113049538: prostaglandin E receptor 4 [K04261]
  113049597: prostaglandin E receptor 4 [K04261]
  113052641: prostaglandin E receptor 4 [K04261]
  113052787: prostaglandin E receptor 4 [K04261]
  113076151: prostaglandin E receptor 4 [K04261]
  113088734: prostaglandin E receptor 4 [K04261]
  113106706: prostaglandin E receptor 4 [K04261]
  113114655: prostaglandin E receptor 4 [K04261]
  113076742: P2Y purinoceptor 2 [K04269]
  113076750: P2Y purinoceptor 2 [K04269]
  113076893: P2Y purinoceptor 2 [K04269]
  113076894: P2Y purinoceptor 2 [K04269]
  p2ry2.1 (113118114): P2Y purinoceptor 2 [K04269]
  113118115: P2Y purinoceptor 2 [K04269]
  113076754: P2Y purinoceptor 6 [K04272]
  p2ry6 (113118119): P2Y purinoceptor 6 [K04272]
  s1pr1 (113040134): sphingosine 1-phosphate receptor 1 [K04288]
  113064847: sphingosine 1-phosphate receptor 1 [K04288]
  113058231: P2Y purinoceptor 12-like [K04298]
  113061451: dual specificity mitogen-activated protein kinase kinase 1-like [K04368; EC 2.7.12.2]
  map2k1 (113118360): dual specificity mitogen-activated protein kinase kinase 1 [K04368; EC 2.7.12.2]
  113039644: dual specificity mitogen-activated protein kinase kinase 2 [K04369; EC 2.7.12.2]
  113045154: dual specificity mitogen-activated protein kinase kinase 2-like [K04369; EC 2.7.12.2]
  113045216: dual specificity mitogen-activated protein kinase kinase 2-like [K04369; EC 2.7.12.2]
  113064928: dual specificity mitogen-activated protein kinase kinase 2-like [K04369; EC 2.7.12.2]
  113046952: mitogen-activated protein kinase 1-like [K04371; EC 2.7.11.24]
  113047409: mitogen-activated protein kinase 1-like [K04371; EC 2.7.11.24]
  mapk1 (113068089): mitogen-activated protein kinase 1-like [K04371; EC 2.7.11.24]
  113072016: mitogen-activated protein kinase 1 [K04371; EC 2.7.11.24]
  rac1b (113047578): ras-related C3 botulinum toxin substrate 1 [K04392]
  113050659: ras-related C3 botulinum toxin substrate 1-like [K04392]
  113053272: ras-related C3 botulinum toxin substrate 1-like [K04392]
  rac1a (113056320): ras-related C3 botulinum toxin substrate 1-like [K04392]
  113111917: ras-related C3 botulinum toxin substrate 1-like [K04392]
  113054568: caspase-3-like isoform X1 [K04397; EC 3.4.22.60]
  113054569: caspase-3-like [K04397; EC 3.4.22.60]
  113054872: caspase-3-like [K04397; EC 3.4.22.60]
  casp21 (113063759): caspase-7-like [K04397; EC 3.4.22.60]
  113076928: caspase-7-like [K04397; EC 3.4.22.60]
  113102528: caspase-3-like [K04397; EC 3.4.22.60]
  113110248: caspase-3-like [K04397; EC 3.4.22.60]
  113110500: caspase-3-like [K04397; EC 3.4.22.60]
  113111581: caspase-7-like isoform X1 [K04397; EC 3.4.22.60]
  113038746: C-crk adapter molecule crk [K04438]
  113058474: C-crk adapter molecule crk [K04438]
  113064189: C-crk adapter molecule crk [K04438]
  113115033: C-crk adapter molecule crk [K04438]
  zgc:171775 (113041113): mitogen-activated protein kinase 14A-like [K04441; EC 2.7.11.24]
  113047963: mitogen-activated protein kinase 12-like [K04441; EC 2.7.11.24]
  113047964: mitogen-activated protein kinase 11-like isoform X1 [K04441; EC 2.7.11.24]
  113048526: mitogen-activated protein kinase 12-like [K04441; EC 2.7.11.24]
  113048528: mitogen-activated protein kinase 11-like isoform X1 [K04441; EC 2.7.11.24]
  113055097: mitogen-activated protein kinase 14B-like isoform X1 [K04441; EC 2.7.11.24]
  113058295: mitogen-activated protein kinase 11-like [K04441; EC 2.7.11.24]
  113064191: mitogen-activated protein kinase 11-like isoform X1 [K04441; EC 2.7.11.24]
  113069393: mitogen-activated protein kinase 14B isoform X1 [K04441; EC 2.7.11.24]
  113074136: mitogen-activated protein kinase 13-like [K04441; EC 2.7.11.24]
  mapk14a (113076476): mitogen-activated protein kinase 14A isoform X1 [K04441; EC 2.7.11.24]
  113092486: mitogen-activated protein kinase 14A-like [K04441; EC 2.7.11.24]
  113093289: mitogen-activated protein kinase 12-like [K04441; EC 2.7.11.24]
  113100762: mitogen-activated protein kinase 14A-like isoform X1 [K04441; EC 2.7.11.24]
  113106988: mitogen-activated protein kinase 13-like [K04441; EC 2.7.11.24]
  113107629: mitogen-activated protein kinase 14A-like isoform X1 [K04441; EC 2.7.11.24]
  mapk12a (113118260): mitogen-activated protein kinase 12 [K04441; EC 2.7.11.24]
  113055239: MAP kinase-activated protein kinase 2-like [K04443; EC 2.7.11.1]
  mapkapk2b (113107370): MAP kinase-activated protein kinase 2-like [K04443; EC 2.7.11.1]
  113111235: MAP kinase-activated protein kinase 2 [K04443; EC 2.7.11.1]
  113057428: nuclear factor of activated T-cells, cytoplasmic 1 [K04446]
  113120110: nuclear factor of activated T-cells, cytoplasmic 1 [K04446]
  113049659: tyrosine-protein kinase JAK2-like [K04447; EC 2.7.10.2]
  113080782: tyrosine-protein kinase JAK2-like [K04447; EC 2.7.10.2]
  jak2a (113083589): tyrosine-protein kinase JAK2-like [K04447; EC 2.7.10.2]
  113088778: tyrosine-protein kinase JAK2-like isoform X1 [K04447; EC 2.7.10.2]
  dusp4 (113038740): dual specificity protein phosphatase 4-like [K04459; EC 3.1.3.16, 3.1.3.48]
  dusp5 (113039873): dual specificity protein phosphatase 5 [K04459; EC 3.1.3.16, 3.1.3.48]
  113043575: dual specificity protein phosphatase 8-like isoform X1 [K04459; EC 3.1.3.16, 3.1.3.48]
  si:ch211-195b15.8 (113045739): dual specificity protein phosphatase 16-like [K04459; EC 3.1.3.16, 3.1.3.48]
  113048508: dual specificity protein phosphatase 16-like [K04459; EC 3.1.3.16, 3.1.3.48]
  113054921: dual specificity protein phosphatase 7-like [K04459; EC 3.1.3.16, 3.1.3.48]
  dusp8b (113061900): dual specificity protein phosphatase 8-like [K04459; EC 3.1.3.16, 3.1.3.48]
  113064216: dual specificity protein phosphatase 4-like [K04459; EC 3.1.3.16, 3.1.3.48]
  113064850: dual specificity protein phosphatase 16-like [K04459; EC 3.1.3.16, 3.1.3.48]
  113065082: dual specificity protein phosphatase 5-like [K04459; EC 3.1.3.16, 3.1.3.48]
  113067095: dual specificity protein phosphatase 8-like isoform X1 [K04459; EC 3.1.3.16, 3.1.3.48]
  dusp7 (113068170): dual specificity protein phosphatase 7-like [K04459; EC 3.1.3.16, 3.1.3.48]
  113070759: dual specificity protein phosphatase 2-like [K04459; EC 3.1.3.16, 3.1.3.48]
  113086109: dual specificity protein phosphatase 8-like [K04459; EC 3.1.3.16, 3.1.3.48]
  113107750: dual specificity protein phosphatase 2-like [K04459; EC 3.1.3.16, 3.1.3.48]
  113118618: dual specificity protein phosphatase 8-like [K04459; EC 3.1.3.16, 3.1.3.48]
  113040339: peroxisome proliferator-activated receptor delta-like [K04504]
  113038291: calcium\/calmodulin-dependent protein kinase type II subunit alpha-like isoform X1 [K04515; EC 2.7.11.17]
  camk2d2 (113044308): calcium\/calmodulin-dependent protein kinase type II delta 2 chain-like isoform X1 [K04515; EC 2.7.11.17]
  113048876: calcium\/calmodulin-dependent protein kinase type II subunit beta-like isoform X1 [K04515; EC 2.7.11.17]
  113048934: calcium\/calmodulin-dependent protein kinase type II subunit beta-like isoform X1 [K04515; EC 2.7.11.17]
  113051302: calcium\/calmodulin-dependent protein kinase type II delta 1 chain isoform X1 [K04515; EC 2.7.11.17]
  113054639: calcium\/calmodulin-dependent protein kinase type II subunit beta-like isoform X1 [K04515; EC 2.7.11.17]
  113054696: calcium\/calmodulin-dependent protein kinase type II subunit delta-like isoform X1 [K04515; EC 2.7.11.17]
  113056007: calcium\/calmodulin-dependent protein kinase type II subunit gamma-like isoform X1 [K04515; EC 2.7.11.17]
  camk2g2 (113057304): calcium\/calmodulin-dependent protein kinase type II subunit gamma-like isoform X1 [K04515; EC 2.7.11.17]
  113063851: calcium\/calmodulin-dependent protein kinase type II subunit alpha isoform X1 [K04515; EC 2.7.11.17]
  113068998: calcium\/calmodulin-dependent protein kinase type II subunit gamma-like isoform X1 [K04515; EC 2.7.11.17]
  113074893: calcium\/calmodulin-dependent protein kinase type II subunit gamma-like isoform X1 [K04515; EC 2.7.11.17]
  113075261: calcium\/calmodulin-dependent protein kinase type II subunit beta-like isoform X1 [K04515; EC 2.7.11.17]
  113098767: calcium\/calmodulin-dependent protein kinase type II subunit gamma-like isoform X1 [K04515; EC 2.7.11.17]
  113105940: calcium\/calmodulin-dependent protein kinase type II delta 2 chain isoform X1 [K04515; EC 2.7.11.17]
  camk2d1 (113106329): calcium\/calmodulin-dependent protein kinase type II delta 1 chain-like isoform X1 [K04515; EC 2.7.11.17]
  113110225: calcium\/calmodulin-dependent protein kinase type II subunit beta-like isoform X1 [K04515; EC 2.7.11.17]
  camk2b2 (113110343): calcium\/calmodulin-dependent protein kinase type II subunit beta isoform X1 [K04515; EC 2.7.11.17]
  113112165: calcium\/calmodulin-dependent protein kinase type II subunit gamma-like [K04515; EC 2.7.11.17]
  113112733: calcium\/calmodulin-dependent protein kinase type II subunit gamma isoform X1 [K04515; EC 2.7.11.17]
  113059770: adhesion G protein-coupled receptor B1-like isoform X1 [K04596]
  113055031: sphingosine kinase 1-like [K04718; EC 2.7.1.91]
  113055812: sphingosine kinase 1-like [K04718; EC 2.7.1.91]
  113067871: sphingosine kinase 1-like [K04718; EC 2.7.1.91]
  113067876: sphingosine kinase 1-like [K04718; EC 2.7.1.91]
  113079872: sphingosine kinase 2-like [K04718; EC 2.7.1.91]
  sphk2 (113116044): sphingosine kinase 2-like isoform X1 [K04718; EC 2.7.1.91]
  113050658: erythropoietin receptor [K05079]
  epor (113067714): erythropoietin receptor [K05079]
  113058255: tyrosine-protein kinase receptor UFO-like isoform X1 [K05115; EC 2.7.10.1]
  113115415: tyrosine-protein kinase receptor UFO-like isoform X1 [K05115; EC 2.7.10.1]
  113060673: tyrosine-protein kinase receptor TYRO3-like isoform X1 [K05116; EC 2.7.10.1]
  tyro3 (113117663): tyrosine-protein kinase receptor TYRO3 [K05116; EC 2.7.10.1]
  113056673: tyrosine-protein kinase Mer-like isoform X1 [K05117; EC 2.7.10.1]
  113097548: tyrosine-protein kinase Mer-like [K05117; EC 2.7.10.1]
  113052179: erythropoietin-like isoform X1 [K05437]
  113081079: erythropoietin-like isoform X1 [K05437]
  113055241: interleukin-10-like [K05443]
  113111236: interleukin-10-like [K05443]
  gas6 (113084203): growth arrest-specific protein 6-like [K05464]
  113044077: ATP-binding cassette sub-family A member 1-like [K05641]
  113051740: ATP-binding cassette sub-family A member 1-like [K05641]
  abca1b (113057663): ATP-binding cassette sub-family A member 1-like [K05641]
  abca1a (113062362): ATP-binding cassette sub-family A member 1-like isoform X1 [K05641]
  abca7 (113069428): ATP-binding cassette sub-family A member 1-like [K05641]
  113084554: ATP-binding cassette sub-family A member 1-like isoform X1 [K05641]
  113081688: tyrosine-protein phosphatase non-receptor type 6-like [K05697; EC 3.1.3.48]
  113099588: tyrosine-protein phosphatase non-receptor type 6-like [K05697; EC 3.1.3.48]
  ptpn6 (113116069): tyrosine-protein phosphatase non-receptor type 6-like isoform X1 [K05697; EC 3.1.3.48]
  113059175: focal adhesion kinase 1-like isoform X1 [K05725; EC 2.7.10.2]
  ptk2aa (113062549): focal adhesion kinase 1-like isoform X1 [K05725; EC 2.7.10.2]
  113079404: focal adhesion kinase 1-like isoform X1 [K05725; EC 2.7.10.2]
  ptk2ab (113116086): focal adhesion kinase 1-like isoform X1 [K05725; EC 2.7.10.2]
  113119735: focal adhesion kinase 1-like isoform X1 [K05725; EC 2.7.10.2]
  113119742: focal adhesion kinase 1-like isoform X1 [K05725; EC 2.7.10.2]
  113061593: breast cancer anti-estrogen resistance protein 1-like isoform X1 [K05726]
  113118411: breast cancer anti-estrogen resistance protein 1-like isoform X1 [K05726]
  atp2a2b (113038699): sarcoplasmic/endoplasmic reticulum calcium ATPase 2-like [K05853; EC 7.2.2.10]
  113046946: sarcoplasmic/endoplasmic reticulum calcium ATPase 1-like [K05853; EC 7.2.2.10]
  113047245: sarcoplasmic/endoplasmic reticulum calcium ATPase 1-like [K05853; EC 7.2.2.10]
  atp2a3 (113049436): sarcoplasmic/endoplasmic reticulum calcium ATPase 1-like [K05853; EC 7.2.2.10]
  113064328: sarcoplasmic/endoplasmic reticulum calcium ATPase 2 [K05853; EC 7.2.2.10]
  113070009: sarcoplasmic/endoplasmic reticulum calcium ATPase 2-like [K05853; EC 7.2.2.10]
  113071765: sarcoplasmic/endoplasmic reticulum calcium ATPase 2 [K05853; EC 7.2.2.10]
  113072468: sarcoplasmic/endoplasmic reticulum calcium ATPase 1-like isoform X1 [K05853; EC 7.2.2.10]
  113073191: sarcoplasmic/endoplasmic reticulum calcium ATPase 2-like [K05853; EC 7.2.2.10]
  113074835: sarcoplasmic/endoplasmic reticulum calcium ATPase 1-like isoform X1 [K05853; EC 7.2.2.10]
  113076234: sarcoplasmic/endoplasmic reticulum calcium ATPase 2-like [K05853; EC 7.2.2.10]
  113095104: sarcoplasmic/endoplasmic reticulum calcium ATPase 2-like [K05853; EC 7.2.2.10]
  113107200: sarcoplasmic/endoplasmic reticulum calcium ATPase 2-like isoform X1 [K05853; EC 7.2.2.10]
  113107928: sarcoplasmic/endoplasmic reticulum calcium ATPase 2-like [K05853; EC 7.2.2.10]
  atp2a1l (113112117): sarcoplasmic/endoplasmic reticulum calcium ATPase 1 isoform X1 [K05853; EC 7.2.2.10]
  creb1a (113044283): cyclic AMP-responsive element-binding protein 1-like [K05870]
  113053225: cyclic AMP-responsive element-binding protein 1 [K05870]
  113075942: cyclic AMP-responsive element-binding protein 1-like [K05870]
  113108775: cyclic AMP-responsive element-binding protein 1-like [K05870]
  113110806: cyclic AMP-responsive element-binding protein 1-like [K05870]
  113060579: disintegrin and metalloproteinase domain-containing protein 17-like [K06059; EC 3.4.24.86]
  113062863: disintegrin and metalloproteinase domain-containing protein 17-like [K06059; EC 3.4.24.86]
  113063206: disintegrin and metalloproteinase domain-containing protein 17-like isoform X1 [K06059; EC 3.4.24.86]
  113078559: disintegrin and metalloproteinase domain-containing protein 17-like [K06059; EC 3.4.24.86]
  113117279: disintegrin and metalloproteinase domain-containing protein 17-like isoform X1 [K06059; EC 3.4.24.86]
  pla2g15 (113043723): group XV phospholipase A2 [K06129; EC 3.1.1.5]
  113097555: group XV phospholipase A2-like [K06129; EC 3.1.1.5]
  113048218: platelet glycoprotein 4-like [K06259]
  cd36 (113061863): platelet glycoprotein 4-like [K06259]
  pecam1a (113046576): platelet endothelial cell adhesion molecule-like isoform X1 [K06471]
  113052829: platelet endothelial cell adhesion molecule-like isoform X1 [K06471]
  pecam1b (113098373): platelet endothelial cell adhesion molecule-like isoform X1 [K06471]
  113053588: integrin alpha-V-like isoform X1 [K06487]
  113108748: integrin alpha-V-like isoform X1 [K06487]
  113041497: integrin beta-3-like [K06493]
  itgb3a (113046867): integrin beta-3-like [K06493]
  113056156: integrin beta-3-like [K06493]
  113111535: integrin beta-3-like [K06493]
  113040034: basigin-like isoform X1 [K06535]
  113040072: basigin-like isoform X1 [K06535]
  113108494: integrin beta-5-like [K06588]
  113108580: integrin beta-5-like [K06588]
  113040149: disintegrin and metalloproteinase domain-containing protein 10-like [K06704; EC 3.4.24.81]
  113040165: disintegrin and metalloproteinase domain-containing protein 10-like isoform X1 [K06704; EC 3.4.24.81]
  113042957: disintegrin and metalloproteinase domain-containing protein 10-like [K06704; EC 3.4.24.81]
  113042958: disintegrin and metalloproteinase domain-containing protein 10-like [K06704; EC 3.4.24.81]
  113051523: disintegrin and metalloproteinase domain-containing protein 10-like [K06704; EC 3.4.24.81]
  113051912: disintegrin and metalloproteinase domain-containing protein 10-like isoform X1 [K06704; EC 3.4.24.81]
  113067144: disintegrin and metalloproteinase domain-containing protein 10-like isoform X1 [K06704; EC 3.4.24.81]
  adam10a (113105935): disintegrin and metalloproteinase domain-containing protein 10-like isoform X1 [K06704; EC 3.4.24.81]
  113070691: disintegrin and metalloproteinase domain-containing protein 9-like isoform X1 [K06834; EC 3.4.24.-]
  113107334: disintegrin and metalloproteinase domain-containing protein 9-like [K06834; EC 3.4.24.-]
  113045589: tyrosine-protein phosphatase non-receptor type 11-like isoform X1 [K07293; EC 3.1.3.48]
  ptpn11b (113068902): tyrosine-protein phosphatase non-receptor type 11-like isoform X1 [K07293; EC 3.1.3.48]
  113076374: tyrosine-protein phosphatase non-receptor type 11-like [K07293; EC 3.1.3.48]
  113099908: tyrosine-protein phosphatase non-receptor type 11 [K07293; EC 3.1.3.48]
  113101280: tyrosine-protein phosphatase non-receptor type 11 [K07293; EC 3.1.3.48]
  113110180: tyrosine-protein phosphatase non-receptor type 11-like [K07293; EC 3.1.3.48]
  113050296: solute carrier family 2, facilitated glucose transporter member 1-like [K07299]
  113068391: solute carrier family 2, facilitated glucose transporter member 1-like isoform X1 [K07299]
  113068886: solute carrier family 2, facilitated glucose transporter member 1-like [K07299]
  113102279: solute carrier family 2, facilitated glucose transporter member 1-like [K07299]
  slc2a1c (113117021): solute carrier family 2, facilitated glucose transporter member 1-like [K07299]
  113049717: ras-related protein Rab-14-like [K07881]
  113080184: ras-related protein Rab-14-like [K07881]
  rab14l (113084571): ras-related protein Rab-14 [K07881]
  113059371: ras-related protein Rab-5A-like [K07887]
  113062247: ras-related protein Rab-5A-like [K07887]
  rab5ab (113115675): ras-related protein Rab-5A-like [K07887]
  113120091: ras-related protein Rab-5A [K07887]
  113053236: ras-related protein Rab-5B-like [K07888]
  rab5b (113108697): ras-related protein Rab-5B-like [K07888]
  113043349: ras-related protein Rab-5C-like [K07889]
  113046931: ras-related protein Rab-5C-like [K07889]
  113039688: ras-related protein rab7-like isoform X1 [K07897; EC 3.6.5.2]
  113054582: ras-related protein rab7-like [K07897; EC 3.6.5.2]
  113054604: ras-related protein rab7-like [K07897; EC 3.6.5.2]
  113055176: ras-related protein rab7 [K07897; EC 3.6.5.2]
  113107436: ras-related protein rab7-like [K07897; EC 3.6.5.2]
  113110235: ras-related protein rab7-like [K07897; EC 3.6.5.2]
  113111002: ras-related protein rab7-like [K07897; EC 3.6.5.2]
  113111154: ras-related protein Rab-7a-like isoform X1 [K07897; EC 3.6.5.2]
  113050285: monocarboxylate transporter 1-like [K08179]
  113078390: monocarboxylate transporter 1-like [K08179]
  113093947: monocarboxylate transporter 1-like [K08179]
  slc16a1a (113105122): monocarboxylate transporter 1-like [K08179]
  113107767: monocarboxylate transporter 1-like [K08179]
  rxraa (113038687): retinoid X receptor alpha [K08524]
  rxrga (113045801): retinoid X receptor alpha [K08524]
  rxrab (113049693): retinoid X receptor alpha [K08524]
  113064320: retinoid X receptor alpha [K08524]
  113079771: retinoid X receptor alpha [K08524]
  113114593: retinoid X receptor alpha [K08524]
  113116088: retinoid X receptor alpha [K08524]
  pparg (113054937): peroxisome proliferator-activated receptor gamma-like [K08530]
  113042113: carnitine O-palmitoyltransferase 1, liver isoform-like [K08765; EC 2.3.1.21]
  113043584: carnitine O-palmitoyltransferase 1, liver isoform-like isoform X1 [K08765; EC 2.3.1.21]
  cpt1a2b (113045784): carnitine O-palmitoyltransferase 1, liver isoform-like isoform X1 [K08765; EC 2.3.1.21]
  113051329: carnitine O-palmitoyltransferase 1, liver isoform-like [K08765; EC 2.3.1.21]
  113067102: carnitine O-palmitoyltransferase 1, liver isoform-like isoform X1 [K08765; EC 2.3.1.21]
  113073066: carnitine O-palmitoyltransferase 1, liver isoform-like isoform X1 [K08765; EC 2.3.1.21]
  113092749: carnitine O-palmitoyltransferase 1, liver isoform-like [K08765; EC 2.3.1.21]
  cpt1aa (113106235): carnitine O-palmitoyltransferase 1, liver isoform-like isoform X1 [K08765; EC 2.3.1.21]
  113118182: carnitine O-palmitoyltransferase 1, liver isoform-like [K08765; EC 2.3.1.21]
  cebpb (113107528): CCAAT/enhancer-binding protein beta-like [K10048]
  113049542: cholesterol 25-hydroxylase-like protein [K10223; EC 1.14.99.38]
  113056214: cholesterol 25-hydroxylase-like protein isoform X1 [K10223; EC 1.14.99.38]
  113056215: cholesterol 25-hydroxylase-like protein [K10223; EC 1.14.99.38]
  113061636: cholesterol 25-hydroxylase-like protein 1, member 2 [K10223; EC 1.14.99.38]
  113070454: cholesterol 25-hydroxylase-like protein [K10223; EC 1.14.99.38]
  113075320: cholesterol 25-hydroxylase-like protein 2 [K10223; EC 1.14.99.38]
  ch25hl3 (113076202): cholesterol 25-hydroxylase-like protein [K10223; EC 1.14.99.38]
  113095476: cholesterol 25-hydroxylase-like protein 2 [K10223; EC 1.14.99.38]
  ch25h (113112232): cholesterol 25-hydroxylase-like protein [K10223; EC 1.14.99.38]
  113118497: cholesterol 25-hydroxylase-like protein 1, member 2 [K10223; EC 1.14.99.38]
  113056620: NAD-dependent protein deacetylase sirtuin-1-like [K11411; EC 2.3.1.286]
  113080433: NAD-dependent protein deacetylase sirtuin-1-like [K11411; EC 2.3.1.286]
  113112328: NAD-dependent protein deacetylase sirtuin-1-like [K11411; EC 2.3.1.286]
  113045805: prostaglandin G/H synthase 2-like [K11987; EC 1.14.99.1]
  113062963: prostaglandin G/H synthase 2-like [K11987; EC 1.14.99.1]
  113072624: prostaglandin G/H synthase 2-like [K11987; EC 1.14.99.1]
  113115972: prostaglandin G/H synthase 2-like [K11987; EC 1.14.99.1]
  ptgs2b (113120750): prostaglandin G/H synthase 2-like isoform X1 [K11987; EC 1.14.99.1]
  sgk1 (113041413): serine\/threonine-protein kinase Sgk1 isoform X1 [K13302; EC 2.7.11.1]
  113059621: serine\/threonine-protein kinase Sgk1-like [K13302; EC 2.7.11.1]
  113065600: serine\/threonine-protein kinase Sgk1-like isoform X1 [K13302; EC 2.7.11.1]
  113076495: serine\/threonine-protein kinase Sgk1-like [K13302; EC 2.7.11.1]
  113090778: serine\/threonine-protein kinase Sgk1-like isoform X1 [K13302; EC 2.7.11.1]
  sgk2b (113116653): serine\/threonine-protein kinase Sgk1-like [K13302; EC 2.7.11.1]
  113119230: serine\/threonine-protein kinase Sgk1-like isoform X1 [K13302; EC 2.7.11.1]
  113038645: transforming growth factor beta-1-like [K13375]
  113038646: transforming growth factor beta-1-like [K13375]
  113058184: transforming growth factor beta-1-like [K13375]
  113064252: transforming growth factor beta-1-like [K13375]
  113115386: transforming growth factor beta-1-like [K13375]
  atp8a2 (113041920): phospholipid-transporting ATPase IB-like isoform X1 [K14802; EC 7.6.2.1]
  113066271: phospholipid-transporting ATPase IB-like isoform X1 [K14802; EC 7.6.2.1]
  113081303: phospholipid-transporting ATPase IB-like [K14802; EC 7.6.2.1]
  113091123: phospholipid-transporting ATPase IA isoform X1 [K14802; EC 7.6.2.1]
  atp8a1 (113114088): phospholipid-transporting ATPase IA-like isoform X1 [K14802; EC 7.6.2.1]
  113039858: 85/88 kDa calcium-independent phospholipase A2-like isoform X1 [K16343; EC 3.1.1.4]
  113065020: 85/88 kDa calcium-independent phospholipase A2-like [K16343; EC 3.1.1.4]
  113062811: thrombospondin-1-like [K16857]
  113063081: thrombospondin-1-like [K16857]
  113086682: thrombospondin-1-like [K16857]
  113117769: thrombospondin-1-like [K16857]
  113120880: thrombospondin-1-like [K16857]
  mfge8b (113043284): EGF-like repeat and discoidin I-like domain-containing protein 3 isoform X1 [K17253]
  113066877: lactadherin-like isoform X1 [K17253]
  113085509: EGF-like repeat and discoidin I-like domain-containing protein 3 isoform X1 [K17253]
  mfge8a (113106241): lactadherin-like [K17253]
  113041273: nuclear factor of activated T-cells, cytoplasmic 2-like isoform X1 [K17332]
  113050155: nuclear factor of activated T-cells, cytoplasmic 2-like isoform X1 [K17332]
  113065408: nuclear factor of activated T-cells, cytoplasmic 2-like isoform X1 [K17332]
  113065879: nuclear factor of activated T-cells, cytoplasmic 2-like isoform X1 [K17332]
  113104667: nuclear factor of activated T-cells, cytoplasmic 2-like [K17332]
  113043635: nuclear factor of activated T-cells, cytoplasmic 3 [K17333]
  113051488: nuclear factor of activated T-cells, cytoplasmic 3 [K17333]
  113067263: nuclear factor of activated T-cells, cytoplasmic 3 [K17333]
  113106033: nuclear factor of activated T-cells, cytoplasmic 3 [K17333]
  nfatc4 (113045016): nuclear factor of activated T-cells, cytoplasmic 4 [K17334]
  113119644: nuclear factor of activated T-cells, cytoplasmic 4-like [K17334]
  113041158: uncharacterized protein LOC113041158 [K17398; EC 2.1.1.37]
  113041159: DNA (cytosine-5)-methyltransferase 3B-like [K17398; EC 2.1.1.37]
  113041160: DNA (cytosine-5)-methyltransferase 3B-like isoform X1 [K17398; EC 2.1.1.37]
  113071062: LOW QUALITY PROTEIN: DNA (cytosine-5)-methyltransferase 3B-like [K17398; EC 2.1.1.37]
  113071078: uncharacterized protein LOC113071078 isoform X1 [K17398; EC 2.1.1.37]
  113075064: DNA (cytosine-5)-methyltransferase 3A-like isoform X1 [K17398; EC 2.1.1.37]
  113075306: LOW QUALITY PROTEIN: DNA (cytosine-5)-methyltransferase 3A-like [K17398; EC 2.1.1.37]
  113075546: LOW QUALITY PROTEIN: DNA (cytosine-5)-methyltransferase 3A-like [K17398; EC 2.1.1.37]
  113076454: DNA (cytosine-5)-methyltransferase 3A-like isoform X1 [K17398; EC 2.1.1.37]
  113080151: DNA (cytosine-5)-methyltransferase 3A-like isoform X1 [K17398; EC 2.1.1.37]
  113083918: DNA (cytosine-5)-methyltransferase 3A-like [K17398; EC 2.1.1.37]
  113094695: DNA (cytosine-5)-methyltransferase 3B-like [K17398; EC 2.1.1.37]
  113094744: uncharacterized protein LOC113094744 isoform X1 [K17398; EC 2.1.1.37]
  113107650: DNA (cytosine-5)-methyltransferase 3A-like isoform X1 [K17398; EC 2.1.1.37]
  dnmt3ab (113117297): DNA (cytosine-5)-methyltransferase 3A-like isoform X1 [K17398; EC 2.1.1.37]
  113048014: LOW QUALITY PROTEIN: stabilin-2-like [K19013]
  113048044: stabilin-2-like [K19013]
  113040201: LOW QUALITY PROTEIN: stabilin-1-like [K19020]
  113064704: stabilin-1-like isoform X1 [K19020]
  ano5a (113043760): anoctamin-5-like isoform X1 [K19480]
  113051564: anoctamin-5-like isoform X1 [K19480]
  113067196: anoctamin-5-like [K19480]
  ano5b (113105983): anoctamin-5-like isoform X1 [K19480]
  113043758: anoctamin-3 [K19498]
  ano3 (113067194): anoctamin-3 [K19498]
  vps8 (113106217): vacuolar protein sorting-associated protein 8 [K20178]
  113109898: vacuolar protein sorting-associated protein 11 homolog [K20179]
  vps16 (113092163): vacuolar protein sorting-associated protein 16 [K20180]
  vps18 (113063062): vacuolar protein sorting-associated protein 18 [K20181]
  113074133: lysosomal amino acid transporter 1 homolog isoform X1 [K23678]
  113106987: lysosomal amino acid transporter 1 homolog [K23678]
  megf10 (113053950): multiple epidermal growth factor-like domains protein 10 isoform X1 [K24068]
  113061453: multiple epidermal growth factor-like domains protein 11 isoform X1 [K24068]
  megf11 (113118359): multiple epidermal growth factor-like domains protein 11 isoform X1 [K24068]
  113058524: scavenger receptor class F member 1-like [K24318]
  113092550: LOW QUALITY PROTEIN: scavenger receptor class F member 1-like [K24318]
  xkr9 (113042312): XK-related protein 9 [K26814]
  113065931: XK-related protein 9 [K26814]
  atp11b (113039784): probable phospholipid-transporting ATPase IF isoform X1 [K26934; EC 7.6.2.1]
  113057750: phospholipid-transporting ATPase 11C-like isoform X1 [K26934; EC 7.6.2.1]
  113065113: probable phospholipid-transporting ATPase IH isoform X1 [K26934; EC 7.6.2.1]
  113065195: probable phospholipid-transporting ATPase IF isoform X1 [K26934; EC 7.6.2.1]
  113098183: probable phospholipid-transporting ATPase IH isoform X1 [K26934; EC 7.6.2.1]
  atp11c (113113959): phospholipid-transporting ATPase IG isoform X1 [K26934; EC 7.6.2.1]
  113063034: cell cycle control protein 50A-like [K26935]
  113098431: cell cycle control protein 50B-like [K26935]
  113108112: cell cycle control protein 50C-like [K26935]
  113121100: cell cycle control protein 50A-like [K26935]

The pathway described above: Efferocytosis - Carassius auratus (goldfish)
KEGG pathway caua04148
Class: Cellular Processes > Transport and catabolism
